Terpenoid backbone biosynthesis - Pseudalgibacter alginicilyticus
KEGG pathway ahz00900
Organism: Pseudalgibacter alginicilyticus (Prokaryotes > Bacteria > Bacteroidota > Pseudalgibacter)
Genes are placed on KEGG's reference pathway by orthology. The organism may not use every step.
Class: Metabolism > Metabolism of terpenoids and polyketides

[C10-C20 isoprenoid biosynthesis, bacteria (module M00364, complete in this genome)]
1) Dimethylallyl diphosphate + Isopentenyl diphosphate => Geranyl diphosphate. Dimethylallyl diphosphate + Isopentenyl diphosphate <=> Diphosphate + Geranyl diphosphate (R01658, EC 2.5.1.1). Catalysed by geranylgeranyl diphosphate synthase, type II: APS56_09205.
2) Geranyl diphosphate + Isopentenyl diphosphate => trans,trans-Farnesyl diphosphate. Geranyl diphosphate + Isopentenyl diphosphate <=> Diphosphate + trans,trans-Farnesyl diphosphate (R02003, EC 2.5.1.10). Catalysed by geranylgeranyl diphosphate synthase, type II: APS56_09205.
3) trans,trans-Farnesyl diphosphate + Isopentenyl diphosphate => Geranylgeranyl diphosphate. trans,trans-Farnesyl diphosphate + Isopentenyl diphosphate <=> Diphosphate + Geranylgeranyl diphosphate (R02061, EC 2.5.1.29). Catalysed by geranylgeranyl diphosphate synthase, type II: APS56_09205.

[C5 isoprenoid biosynthesis, mevalonate pathway (module M00095, partly present)]
1) Acetyl-CoA <=> Acetoacetyl-CoA. 2 Acetyl-CoA <=> CoA + Acetoacetyl-CoA (R00238, EC 2.3.1.9). Catalysed by acetyl-CoA C-acetyltransferase: APS56_03250.
2) Acetoacetyl-CoA + Acetyl-CoA => (S)-3-Hydroxy-3-methylglutaryl-CoA. Reaction R01978. No gene is listed for this step.
3) (S)-3-Hydroxy-3-methylglutaryl-CoA => (R)-Mevalonate. Reaction R02082. No gene is listed for this step.
4) (R)-Mevalonate => (R)-5-Phosphomevalonate. ATP + (R)-Mevalonate <=> ADP + (R)-5-Phosphomevalonate (R02245, EC 2.7.1.36). Catalysed by mevalonate kinase: APS56_09070.
5) (R)-5-Phosphomevalonate => (R)-5-Diphosphomevalonate. Reaction R03245. No gene is listed for this step.
6) (R)-5-Diphosphomevalonate => Isopentenyl diphosphate. ATP + (R)-5-Diphosphomevalonate <=> ADP + Orthophosphate + Isopentenyl diphosphate + CO2 (R01121, EC 4.1.1.33). Catalysed by diphosphomevalonate decarboxylase: APS56_09065.
7) Isopentenyl diphosphate <=> Dimethylallyl diphosphate (R01123, EC 5.3.3.2). Catalysed by isopentenyl-diphosphate Delta-isomerase: APS56_00255, APS56_05510.

[Further reactions]
- (S)-3-Hydroxy-3-methylglutaryl-CoA <=> (R)-Mevalonate. (R)-Mevalonate + CoA + 2 NAD+ <=> (S)-3-Hydroxy-3-methylglutaryl-CoA + 2 NADH + 2 H+ (R02081, EC 1.1.1.88). Catalysed by hydroxymethylglutaryl-CoA reductase: APS56_08570.
- D-Glyceraldehyde 3-phosphate + Pyruvate <=> 1-Deoxy-D-xylulose 5-phosphate. Pyruvate + D-Glyceraldehyde 3-phosphate <=> 1-Deoxy-D-xylulose 5-phosphate + CO2 (R05636, EC 2.2.1.7). Catalysed by 1-deoxy-D-xylulose-5-phosphate synthase: APS56_09265.
- trans,trans-Farnesyl diphosphate => di-trans,poly-cis-Undecaprenyl diphosphate. trans,trans-Farnesyl diphosphate + 8 Isopentenyl diphosphate <=> di-trans,poly-cis-Undecaprenyl diphosphate + 8 Diphosphate (R06447, EC 2.5.1.31). Catalysed by undecaprenyl diphosphate synthase: APS56_13130.
- trans,trans-Farnesyl diphosphate => all-trans-Octaprenyl diphosphate. trans,trans-Farnesyl diphosphate + 5 Isopentenyl diphosphate <=> all-trans-Octaprenyl diphosphate + 5 Diphosphate (R09248, EC 2.5.1.90). Catalysed by octaprenyl-diphosphate synthase: APS56_07260.
- S-Farnesyl protein => Protein C-terminal S-farnesyl-L-cysteine. S-Farnesyl protein + H2O <=> Protein C-terminal S-farnesyl-L-cysteine + Peptide (R09845, EC 3.4.24.84). Catalysed by STE24 endopeptidase: APS56_15430.

[Modules complete in this genome]
- C10-C20 isoprenoid biosynthesis, bacteria (M00364)
